L-lysine biosynthesis via DAP pathway in Pseudomonas jinjuensis

Class: Amino-acid biosynthesis. Proteins placed by automatic annotation (unreviewed entries).

Sub-pathway: (S)-tetrahydrodipicolinate from L-aspartate
Step 1 of 4: aspartate kinase (EC 2.7.2.4). Genes: SAMN05216193_102183 (A0A1H0ADI0)
  L-aspartate + ATP = 4-phospho-L-aspartate + ADP [RHEA:23776]
Step 2 of 4: aspartate-semialdehyde dehydrogenase (EC 1.2.1.11). Genes: asd (SAMN05216193_109173, A0A1H0I636)
  L-aspartate 4-semialdehyde + phosphate + NADP(+) = 4-phospho-L-aspartate + NADPH + H(+) [RHEA:24284]
Step 3 of 4: 4-hydroxy-tetrahydrodipicolinate synthase (EC 4.3.3.7). Genes: dapA (SAMN05216193_102119, A0A1H0A8X7), SAMN05216193_104178 (A0A1H0D7M0)
  L-aspartate 4-semialdehyde + pyruvate = (2S,4S)-4-hydroxy-2,3,4,5-tetrahydrodipicolinate + H2O + H(+) [RHEA:34171]
Step 4 of 4: 4-hydroxy-tetrahydrodipicolinate reductase (EC 1.17.1.8). Genes: dapB (SAMN05216193_107240, A0A1H0GLL4)
  (S)-2,3,4,5-tetrahydrodipicolinate + NAD(+) + H2O = (2S,4S)-4-hydroxy-2,3,4,5-tetrahydrodipicolinate + NADH + H(+) [RHEA:35323]
  (S)-2,3,4,5-tetrahydrodipicolinate + NADP(+) + H2O = (2S,4S)-4-hydroxy-2,3,4,5-tetrahydrodipicolinate + NADPH + H(+) [RHEA:35331]

Sub-pathway: LL-2,6-diaminopimelate from (S)-tetrahydrodipicolinate (succinylase route)
Step 1 of 3: 2,3,4,5-tetrahydropyridine-2,6-dicarboxylate N-succinyltransferase (EC 2.3.1.117). Genes: dapD (SAMN05216193_102266, A0A1H0AK77)
  (S)-2,3,4,5-tetrahydrodipicolinate + succinyl-CoA + H2O = (S)-2-succinylamino-6-oxoheptanedioate + CoA [RHEA:17325]
Step 3 of 3: succinyl-diaminopimelate desuccinylase (EC 3.5.1.18). Genes: dapE (SAMN05216193_12080, A0A1H0PFW8)
  N-succinyl-(2S,6S)-2,6-diaminopimelate + H2O = (2S,6S)-2,6-diaminopimelate + succinate [RHEA:22608]

Sub-pathway: DL-2,6-diaminopimelate from LL-2,6-diaminopimelate
Step 1 of 1: diaminopimelate epimerase (EC 5.1.1.7). Genes: dapF (SAMN05216193_12373, A0A1H0QE98)
  (2S,6S)-2,6-diaminopimelate = meso-2,6-diaminopimelate [RHEA:15393]

Sub-pathway: L-lysine from DL-2,6-diaminopimelate
Step 1 of 1: diaminopimelate decarboxylase (EC 4.1.1.20). Genes: lysA (SAMN05216193_11413, A0A1H0LCE0)
  meso-2,6-diaminopimelate + H(+) = L-lysine + CO2 [RHEA:15101]
